Clusters of the STRING functional association network
Organism: Selaginella moellendorffii
Each line gives the genes, then the name.

D8QTE2_SELML, D8QXK9_SELML, D8SBX7_SELML, D8SEZ0_SELML, D8SXJ0_SELML, D8TGD2_SELML -> Thylakoid lumenal 15kDa protein 1-like, and DNA topoisomerase 2, TOPRIM domain
D8QMR4_SELML, D8QNM3_SELML, D8QQ67_SELML, D8QR98_SELML, D8QU69_SELML, D8QV14_SELML, SYN1-1, D8QZW9_SELML, D8R4W4_SELML, D8R7G4_SELML, D8R8R2_SELML, D8RB06_SELML, D8RDA9_SELML, D8RDV8_SELML, D8RES6_SELML, D8RFB7_SELML, D8RHF2_SELML, D8RJK4_SELML, D8RLW9_SELML, D8RQQ0_SELML, D8RSE3_SELML, D8RSE4_SELML, D8RT69_SELML, D8RTD0_SELML, SYN1-2, D8S041_SELML, D8S2V3_SELML, D8S430_SELML, D8S801_SELML, D8S8C8_SELML, D8S9S5_SELML, D8SDH0_SELML, D8SF32_SELML, D8SK10_SELML, D8SQA8_SELML, D8SQL4_SELML, D8SQS3_SELML, D8SRN6_SELML, D8SSZ1_SELML, D8SUM5_SELML, D8T2I1_SELML, D8T3E6_SELML, D8T423_SELML, D8T4L2_SELML, D8TC26_SELML -> Sister chromatid cohesion, and Smc5-Smc6 complex
D8QQ67_SELML, D8QR98_SELML, SYN1-1, D8R8R2_SELML, D8RB06_SELML, D8RFB7_SELML, D8RHF2_SELML, SYN1-2, D8S2V3_SELML, D8S8C8_SELML, D8S9S5_SELML, D8SDH0_SELML, D8SK10_SELML, D8SQA8_SELML, D8SUM5_SELML, D8T2I1_SELML, D8T3E6_SELML, D8T423_SELML, D8T4L2_SELML, D8TC26_SELML -> Mitotic Telophase/Cytokinesis
D8QQ67_SELML, SYN1-1, D8RB06_SELML, D8RFB7_SELML, D8RHF2_SELML, SYN1-2, D8S2V3_SELML, D8S8C8_SELML, D8S9S5_SELML, D8SDH0_SELML, D8SK10_SELML, D8SQA8_SELML, D8SUM5_SELML, D8T423_SELML, D8T4L2_SELML -> Mitotic Telophase/Cytokinesis
D8RB06_SELML, D8RFB7_SELML, D8RHF2_SELML, SYN1-2, D8S2V3_SELML, D8S9S5_SELML, D8SDH0_SELML, D8SUM5_SELML, D8T423_SELML, D8T4L2_SELML -> Mitotic Telophase/Cytokinesis
D8S2V3_SELML, D8S9S5_SELML, D8SUM5_SELML, D8T423_SELML, D8T4L2_SELML -> Mitotic Telophase/Cytokinesis
D8QU69_SELML, D8QV14_SELML, D8RDA9_SELML, D8RDV8_SELML, D8RES6_SELML, D8RJK4_SELML, D8RLW9_SELML, D8RQQ0_SELML, D8RSE3_SELML, D8RSE4_SELML, D8RT69_SELML, D8RTD0_SELML, D8S041_SELML, D8S801_SELML, D8SF32_SELML, D8SQL4_SELML, D8SQS3_SELML, D8SRN6_SELML, D8SSZ1_SELML -> Smc5-Smc6 complex
D8QU69_SELML, D8QV14_SELML, D8RDA9_SELML, D8RES6_SELML, D8RJK4_SELML, D8RLW9_SELML, D8RSE3_SELML, D8RT69_SELML, D8RTD0_SELML, D8S801_SELML, D8SF32_SELML, D8SQL4_SELML, D8SQS3_SELML, D8SRN6_SELML -> Smc5-Smc6 complex
D8QU69_SELML, D8QV14_SELML, D8RES6_SELML, D8RTD0_SELML, D8S801_SELML, D8SF32_SELML, D8SQL4_SELML -> Smc5-Smc6 complex
D8RDA9_SELML, D8RJK4_SELML, D8RLW9_SELML, D8RSE3_SELML, D8RT69_SELML, D8SQS3_SELML, D8SRN6_SELML -> Smc5-Smc6 complex
D8QRL2_SELML, D8QWR0_SELML, TOP6B, D8RFM0_SELML, D8RJ99_SELML, D8RKU5_SELML, D8RMW2_SELML, D8RXW1_SELML, D8S737_SELML, D8S7E0_SELML, D8S7E1_SELML, TOP6B-2, D8SEA9_SELML, D8SF23_SELML, D8SND8_SELML, TOP6A, D8SRF9_SELML, D8SRM4_SELML, D8SRM5_SELML, D8SRM6_SELML, TOP6A-2, D8SYW3_SELML, D8TCE4_SELML, D8TF44_SELML, D8TG45_SELML -> Meiotic DNA double-strand break formation, and Leucine zipper with capping helix domain
TOP6B, D8RFM0_SELML, D8S737_SELML, TOP6B-2, D8SEA9_SELML, D8SF23_SELML, D8SND8_SELML, TOP6A, D8SRF9_SELML, D8SRM4_SELML, D8SRM5_SELML, D8SRM6_SELML, TOP6A-2, D8SYW3_SELML, D8TCE4_SELML, D8TF44_SELML, D8TG45_SELML -> Reproduction
D8RFM0_SELML, D8S737_SELML, D8SEA9_SELML, D8SYW3_SELML, D8TCE4_SELML, D8TF44_SELML -> Leucine zipper with capping helix domain, and Germ cell nucleus
TOP6B, TOP6B-2, D8SND8_SELML, TOP6A, D8SRM5_SELML, TOP6A-2 -> DNA topoisomerase type II (double strand cut, ATP-hydrolyzing) complex, and Spo11/DNA topoisomerase VI subunit A
D8QRL2_SELML, D8RJ99_SELML, D8RMW2_SELML, D8RXW1_SELML, D8S7E0_SELML -> Protein shortage in chiasmata 1-like, and Protein parting dancers
D8QNN9_SELML, D8R5Q9_SELML, D8RCY3_SELML, D8RDX3_SELML, D8RGW3_SELML, D8RLF7_SELML, D8RUG9_SELML, D8S1V7_SELML, D8S5H5_SELML, D8SFY2_SELML -> Ribonuclease HII, and Copine, C-terminal
D8QNN9_SELML, D8R5Q9_SELML, D8RCY3_SELML, D8RDX3_SELML, D8SFY2_SELML -> Ribonuclease HII, and Ribonuclease H2, subunit C
D8QMW4_SELML, D8QN06_SELML, D8QPF0_SELML, D8QUG3_SELML, D8QUS0_SELML, D8QUV6_SELML, D8QVH1_SELML, D8QZB5_SELML, D8R079_SELML, D8R0K8_SELML, CYCB1-1, CDKB1B-1, D8R6E0_SELML, D8R778_SELML, D8R8H7_SELML, D8RAY1_SELML, D8RBN0_SELML, UBC22-1, HBT1-1, D8RFV8_SELML, D8RG20_SELML, D8RHC3_SELML, D8RLU1_SELML, CYCA1-1, CDC23-1, CYCA3-1, D8RYU6_SELML, CDKB1B-2, D8S4L4_SELML, UBC19-2, D8S730_SELML, CDKB1A-1, D8S8X3_SELML, D8SAH1_SELML, D8SL27_SELML, D8SL53_SELML, CYCA1-2, CDC23-2, UBC19-1, CYCA3-2, D8SV16_SELML, D8SX20_SELML, D8SZQ3_SELML, D8T1H3_SELML, D8T1N1_SELML, D8T1S0_SELML, UBC22-2, D8T457_SELML, D8T687_SELML, CDKB1A-2, HBT1-2, D8TBK4_SELML, D8TEL1_SELML -> Anaphase-promoting complex-dependent catabolic process, and Mitotic cell cycle phase transition
D8QN06_SELML, D8QPF0_SELML, D8QUG3_SELML, D8QUS0_SELML, D8QUV6_SELML, D8QVH1_SELML, D8QZB5_SELML, D8R079_SELML, D8R0K8_SELML, CYCB1-1, D8R6E0_SELML, D8R778_SELML, D8R8H7_SELML, D8RAY1_SELML, D8RBN0_SELML, UBC22-1, HBT1-1, D8RFV8_SELML, D8RG20_SELML, D8RHC3_SELML, D8RLU1_SELML, CDC23-1, D8RYU6_SELML, D8S4L4_SELML, UBC19-2, D8S8X3_SELML, D8SAH1_SELML, D8SL27_SELML, D8SL53_SELML, CDC23-2, UBC19-1, D8SV16_SELML, D8SX20_SELML, D8SZQ3_SELML, D8T1H3_SELML, D8T1S0_SELML, UBC22-2, D8T457_SELML, D8T687_SELML, HBT1-2, D8TBK4_SELML, D8TEL1_SELML -> Anaphase-promoting complex-dependent catabolic process, and Inactivation of APC/C via direct inhibition of the APC/C complex
D8QN06_SELML, D8QPF0_SELML, D8QUG3_SELML, D8QUS0_SELML, D8QUV6_SELML, D8QVH1_SELML, D8QZB5_SELML, D8R079_SELML, D8R6E0_SELML, D8R778_SELML, D8R8H7_SELML, D8RAY1_SELML, D8RBN0_SELML, UBC22-1, HBT1-1, D8RG20_SELML, D8RHC3_SELML, D8RLU1_SELML, CDC23-1, D8RYU6_SELML, D8S4L4_SELML, UBC19-2, D8S8X3_SELML, D8SAH1_SELML, D8SL27_SELML, CDC23-2, UBC19-1, D8SV16_SELML, D8SX20_SELML, D8SZQ3_SELML, D8T1H3_SELML, UBC22-2, D8T457_SELML, D8T687_SELML, HBT1-2, D8TBK4_SELML, D8TEL1_SELML -> Anaphase-promoting complex-dependent catabolic process, and Inactivation of APC/C via direct inhibition of the APC/C complex
D8QN06_SELML, D8QVH1_SELML, D8R079_SELML, D8R6E0_SELML, D8R778_SELML, D8RAY1_SELML, D8RBN0_SELML, UBC22-1, HBT1-1, D8RHC3_SELML, D8RLU1_SELML, CDC23-1, D8RYU6_SELML, UBC19-2, D8SAH1_SELML, D8SL27_SELML, CDC23-2, UBC19-1, D8SV16_SELML, D8SX20_SELML, D8SZQ3_SELML, D8T1H3_SELML, UBC22-2, D8T457_SELML, D8T687_SELML, HBT1-2, D8TEL1_SELML -> Phosphorylation of the APC/C, and The WD repeat Cdc20/Fizzy family
D8QVH1_SELML, D8R079_SELML, D8RAY1_SELML, D8RBN0_SELML, UBC22-1, HBT1-1, D8RHC3_SELML, D8RLU1_SELML, CDC23-1, D8RYU6_SELML, UBC19-2, D8SAH1_SELML, CDC23-2, UBC19-1, D8SV16_SELML, D8SX20_SELML, D8SZQ3_SELML, UBC22-2, D8T457_SELML, D8T687_SELML, HBT1-2, D8TEL1_SELML -> Phosphorylation of the APC/C
D8QVH1_SELML, D8R079_SELML, D8RBN0_SELML, HBT1-1, D8RLU1_SELML, CDC23-1, D8RYU6_SELML, D8SAH1_SELML, CDC23-2, D8SV16_SELML, D8SX20_SELML, D8SZQ3_SELML, D8T687_SELML, HBT1-2, D8TEL1_SELML -> Phosphorylation of the APC/C
D8RBN0_SELML, D8RLU1_SELML, D8RYU6_SELML, CDC23-2, D8T687_SELML -> Protein K11-linked ubiquitination, and Cdc23
D8QVH1_SELML, CDC23-1, D8SV16_SELML, D8SZQ3_SELML, D8TEL1_SELML -> Protein K11-linked ubiquitination, and Cdc23
D8QPF0_SELML, D8QUV6_SELML, D8R8H7_SELML, D8RG20_SELML, D8S8X3_SELML -> Spindle checkpoint signaling
D8QMW4_SELML, CDKB1B-1, CYCA1-1, D8S730_SELML, CDKB1A-1, CYCA3-2 -> Mixed, incl. Cyclin A/B-like, and Coiled-coil regions of plant-specific actin-binding protein
CDKF-1, D8S5U4_SELML, D8SDJ7_SELML, CDKF-2, D8SYV7_SELML -> Mixed, incl. Coiled-coil regions of plant-specific actin-binding protein, and Cyclin-dependent kinase regulatory subunit
CYCA2-1, D8RNQ0_SELML, D8RTH9_SELML, CYCA2-2, E2F2-2 -> Cyclin A/B-like, and Zinc finger protein 622/Rei1/Reh1
CDKA-1, D8R2M3_SELML, CYCD1-1, KRP3-2, CYCD2-1 -> Drug-mediated inhibition of CDK4/CDK6 activity, and Protein kinase inhibitor
D8QR14_SELML, D8QUH1_SELML, D8R7W9_SELML, D8RVD7_SELML, D8S6M7_SELML, D8S8Z0_SELML, D8SCF4_SELML, UBC11-2, D8SGN2_SELML, SELMODRAFT_956, D8SYQ4_SELML, D8T1G6_SELML -> Mixed, incl. Chromosome passenger complex, and Agenet-like domain
D8R7W9_SELML, D8S6M7_SELML, D8SCF4_SELML, D8SGN2_SELML, SELMODRAFT_956, D8SYQ4_SELML, D8T1G6_SELML -> Mixed, incl. Chromosome passenger complex, and PP2CA INTERACTING RING FINGER PROTEIN 2-like
D8QNV7_SELML, D8QUH0_SELML, D8R450_SELML, CDC25-1, WEE1-1, D8RHB4_SELML, D8RIK7_SELML, CDC25-2, D8RUP5_SELML, D8RUP6_SELML, D8S7A1_SELML, D8S8P6_SELML, D8S8Q8_SELML, D8SN74_SELML, WEE1-2, D8SQ18_SELML, D8SZ26_SELML, D8SZ92_SELML, D8T2I0_SELML, D8T784_SELML, D8TE29_SELML -> Polo-like kinase mediated events, and p53-Independent DNA Damage Response
D8QNV7_SELML, D8QUH0_SELML, D8R450_SELML, CDC25-1, WEE1-1, D8RHB4_SELML, CDC25-2, D8RUP5_SELML, D8RUP6_SELML, D8S7A1_SELML, D8S8P6_SELML, WEE1-2, D8SZ26_SELML, D8T2I0_SELML, D8T784_SELML, D8TE29_SELML -> Mixed, incl. p53-Independent DNA Damage Response, and Arsenate reductase activity
D8QNV7_SELML, D8QUH0_SELML, CDC25-1, D8RHB4_SELML, CDC25-2, D8RUP5_SELML, D8RUP6_SELML, D8S7A1_SELML, D8SZ26_SELML, D8T784_SELML, D8TE29_SELML -> p53-Independent DNA Damage Response, and Arsenate reductase activity
CDC25-1, CDC25-2, D8S7A1_SELML, D8SZ26_SELML, D8T784_SELML, D8TE29_SELML -> Arsenate reductase activity, and p53-Independent DNA Damage Response
D8QMH5_SELML, D8QQJ5_SELML, D8QR20_SELML, D8QTF9_SELML, D8QTG0_SELML, D8QUC0_SELML, D8QX78_SELML, D8QXQ6_SELML, D8R093_SELML, D8R110_SELML, D8R115_SELML, D8R3K5_SELML, D8R496_SELML, D8R572_SELML, D8R7Q5_SELML, D8R7W5_SELML, D8R8D4_SELML, D8R8I0_SELML, D8RD87_SELML, D8RNI5_SELML, D8RNU1_SELML, D8RQG1_SELML, D8RRW7_SELML, D8RRW9_SELML, D8RS24_SELML, D8RSG7_SELML, D8RTF3_SELML, D8RWI9_SELML, D8RWP3_SELML, D8S0K5_SELML, D8S3T4_SELML, D8S670_SELML, D8S701_SELML, D8S9U4_SELML, D8SBV8_SELML, D8SDT7_SELML, D8SHE5_SELML, D8SI93_SELML, D8SJH2_SELML, D8SJM5_SELML, D8SJN4_SELML, D8SJS4_SELML, D8SNV7_SELML, D8SQV0_SELML, D8SSA5_SELML, D8STQ0_SELML, D8SXG8_SELML, D8SXU2_SELML, D8SXU5_SELML, D8SYE0_SELML, D8SZN8_SELML, D8T5N2_SELML, D8T6D5_SELML, D8T894_SELML, D8TBA2_SELML, D8TEJ2_SELML -> Mixed, incl. Mitotic sister chromatid segregation, and Microtubule-associated protein, MAP65/Ase1/PRC1
D8QMH5_SELML, D8QUC0_SELML, D8QX78_SELML, D8QXQ6_SELML, D8R093_SELML, D8R110_SELML, D8R115_SELML, D8R496_SELML, D8R572_SELML, D8R7Q5_SELML, D8R8I0_SELML, D8RD87_SELML, D8RNI5_SELML, D8RNU1_SELML, D8RQG1_SELML, D8RRW7_SELML, D8RRW9_SELML, D8RSG7_SELML, D8RTF3_SELML, D8RWI9_SELML, D8RWP3_SELML, D8S0K5_SELML, D8S3T4_SELML, D8S670_SELML, D8S9U4_SELML, D8SDT7_SELML, D8SHE5_SELML, D8SJM5_SELML, D8SJS4_SELML, D8SNV7_SELML, D8SQV0_SELML, D8STQ0_SELML, D8SXG8_SELML, D8SXU2_SELML, D8SXU5_SELML, D8SYE0_SELML, D8SZN8_SELML, D8T5N2_SELML, D8T6D5_SELML, D8T894_SELML, D8TBA2_SELML -> Mixed, incl. Spindle elongation, and Microtubule-associated protein, MAP65/Ase1/PRC1
D8QMH5_SELML, D8QUC0_SELML, D8QX78_SELML, D8QXQ6_SELML, D8R093_SELML, D8R110_SELML, D8R115_SELML, D8R496_SELML, D8R572_SELML, D8R7Q5_SELML, D8R8I0_SELML, D8RD87_SELML, D8RNU1_SELML, D8RQG1_SELML, D8RRW9_SELML, D8RSG7_SELML, D8RTF3_SELML, D8RWI9_SELML, D8RWP3_SELML, D8S0K5_SELML, D8S3T4_SELML, D8S670_SELML, D8S9U4_SELML, D8SHE5_SELML, D8SJM5_SELML, D8SNV7_SELML, D8SQV0_SELML, D8STQ0_SELML, D8SXG8_SELML, D8SXU5_SELML, D8SYE0_SELML, D8SZN8_SELML, D8T6D5_SELML, D8T894_SELML, D8TBA2_SELML -> Mixed, incl. Spindle elongation, and Spindle checkpoint signaling
D8QMH5_SELML, D8QUC0_SELML, D8QX78_SELML, D8R110_SELML, D8R115_SELML, D8R496_SELML, D8R572_SELML, D8R7Q5_SELML, D8R8I0_SELML, D8RD87_SELML, D8RNU1_SELML, D8RQG1_SELML, D8RRW9_SELML, D8RSG7_SELML, D8RTF3_SELML, D8RWI9_SELML, D8RWP3_SELML, D8S0K5_SELML, D8S3T4_SELML, D8S9U4_SELML, D8SQV0_SELML, D8STQ0_SELML, D8SXG8_SELML, D8SXU5_SELML, D8SYE0_SELML, D8SZN8_SELML, D8T6D5_SELML, D8T894_SELML, D8TBA2_SELML -> Mixed, incl. Spindle checkpoint signaling, and Microtubule minus-end
